L-proline degradation into L-glutamate in Arenibacter echinorum

Class: Amino-acid degradation. Proteins placed by automatic annotation (unreviewed entries).

Sub-pathway: L-glutamate from L-proline
Step 2 of 2: L-glutamate gamma-semialdehyde dehydrogenase (EC 1.2.1.88). Genes: LV92_00135 (A0A327RFG4)
  L-glutamate 5-semialdehyde + NAD(+) + H2O = L-glutamate + NADH + 2 H(+) [RHEA:30235]
